Organism: Vaccinium macrocarpon
Source: MapMan bin assignment (PLAZA 5.0)

Genes assigned to this bin (4):
vmacro02265, vmacro08856, vmacro20242, vmacro10058

MapMan bin: Solute transport > carrier-mediated transport > APC superfamily > AAAP family > auxin transporter (AUX/LAX)
Identifier: 24.2.3.4.5
Parent bin: Solute transport > carrier-mediated transport > APC superfamily > AAAP family
